Agmatine biosynthesis in Desulfovibrio porci

Class: Amine and polyamine biosynthesis. Proteins placed by automatic annotation (unreviewed entries).

Sub-pathway: agmatine from L-arginine
Step 1 of 1: arginine decarboxylase (EC 4.1.1.19). Genes: speA (FYJ44_05285, A0A6L5XJS8)
  L-arginine + H(+) = agmatine + CO2 [RHEA:17641]
